Ligand: Ccn1
Organism: Rattus norvegicus
Protein name: CCN family member 1

Receptors in cell-cell communication lists:
Itgam: listed by ConnectomeDB2025; inferred from the human pair; PMID 12036876, 12736251
Itgav: listed by ConnectomeDB2025; inferred from the human pair; PMID 11287419, 9446626
Itgb2: listed by ConnectomeDB2025; inferred from the human pair; PMID 12036876, 12736251
Itgb3 (Integrin beta-3): listed by ConnectomeDB2025; inferred from the human pair; PMID 11287419, 9446626
Itgb5: listed by ConnectomeDB2025; inferred from the human pair; PMID 11287419
Lrp1 (Prolow-density lipoprotein receptor-related protein 1): listed by ConnectomeDB2025; inferred from the human pair; PMID 22363611
Sdc4 (Syndecan-4): listed by ConnectomeDB2025; inferred from the human pair; PMID 16275757
Tlr2: listed by ConnectomeDB2025; inferred from the human pair; PMID 32144270
Tlr4 (Toll-like receptor 4): listed by ConnectomeDB2025; inferred from the human pair; PMID 32144270